Pathway: Lysine degradation - Delftia acidovorans
KEGG pathway dac00310
Organism: Delftia acidovorans (Prokaryotes > Bacteria > Betaproteobacteria > Delftia)
Derived from the reference map by orthology, which does not show that the pathway is active here.
Class: Metabolism > Amino acid metabolism

Reactions:
5-Aminopentanoate <=> 5-Oxopentanoate. 5-Aminopentanoate + 2-Oxoglutarate <=> 5-Oxopentanoate + L-Glutamate (R02274, EC 2.6.1.48). Catalysed by 4-aminobutyrate aminotransferase / (S)-3-amino-2-methylpropionate transaminase / 5-aminovalerate transaminase: Daci_0137.
5-Oxopentanoate <=> Glutarate. 5-Oxopentanoate + NAD+ + H2O <=> Glutarate + NADH + H+ (R02401, EC 1.2.1.20). Catalysed by succinate-semialdehyde dehydrogenase / glutarate-semialdehyde dehydrogenase: Daci_0100, Daci_2346, Daci_5050, Daci_5717.
Glutarate => Glutaryl-CoA. Glutarate + Succinyl-CoA <=> Glutaryl-CoA + Succinate (R13035, EC 2.8.3.-). Catalysed by glutaryl-CoA transferase: Daci_0173, Daci_2206.
Glutaryl-CoA => Crotonoyl-CoA. Glutaryl-CoA + Electron-transferring flavoprotein <=> Crotonoyl-CoA + Reduced electron-transferring flavoprotein + CO2 (R02488, EC 1.3.8.6). Catalysed by glutaryl-CoA dehydrogenase: Daci_2207.
Crotonoyl-CoA => (S)-3-Hydroxybutanoyl-CoA. (S)-3-Hydroxybutanoyl-CoA <=> Crotonoyl-CoA + H2O (R03026, EC 4.2.1.17). Catalysed by enoyl-CoA hydratase: Daci_1529.
Acetoacetyl-CoA => Acetyl-CoA. 2 Acetyl-CoA <=> CoA + Acetoacetyl-CoA (R00238, EC 2.3.1.9). Catalysed by acetyl-CoA C-acetyltransferase: Daci_0025, Daci_0192, Daci_3601, Daci_4603, Daci_5988.
L-Lysine <=> D-Lysine (R00460, EC 5.1.1.10). Catalysed by amino-acid racemase: Daci_4503.
Delta1-Piperideine-2-carboxylate => L-Pipecolate. L-Pipecolate + NADP+ <=> Delta1-Piperideine-2-carboxylate + NADPH + H+ (R02203, EC 1.5.1.1). Catalysed by 1-piperideine-2-carboxylate/1-pyrroline-2-carboxylate reductase [NAD(P)H]: Daci_2152.
2-Oxoadipate => (R)-2-Hydroxyglutarate. 2-Oxoadipate + Oxygen <=> (R)-2-Hydroxyglutarate + CO2 (R13011, EC 1.13.11.93). Catalysed by 2-oxoadipate dioxygenase/decarboxylase: Daci_5663.
(R)-2-Hydroxyglutarate <=> 2-Oxoglutarate (R13036, EC 1.1.-.-). Catalysed by (R)-2-hydroxyglutarate dehydrogenase: Daci_4607.
[Dihydrolipoyllysine-residue succinyltransferase] S-glutaryldihydrolipoyllysine => Glutaryl-CoA. Glutaryl-CoA + Enzyme N6-(dihydrolipoyl)lysine <=> CoA + [Dihydrolipoyllysine-residue succinyltransferase] S-glutaryldihydrolipoyllysine (R02571, EC 2.3.1.61). Catalysed by 2-oxoglutarate dehydrogenase E2 component (dihydrolipoamide succinyltransferase): Daci_3494.
Enzyme N6-(dihydrolipoyl)lysine => Enzyme N6-(lipoyl)lysine. Enzyme N6-(dihydrolipoyl)lysine + NAD+ <=> Enzyme N6-(lipoyl)lysine + NADH + H+ (R07618, EC 1.8.1.4). Catalysed by dihydrolipoyl dehydrogenase: Daci_3495, Daci_3978, Daci_4018.
Delta1-Piperideine-2-carboxylate => L-Pipecolate. L-Pipecolate + NAD+ <=> Delta1-Piperideine-2-carboxylate + NADH + H+ (R02201, EC 1.5.1.1). Catalysed by 1-piperideine-2-carboxylate/1-pyrroline-2-carboxylate reductase [NAD(P)H]: Daci_2152.
4-Trimethylammoniobutanal => 4-Trimethylammoniobutanoate. 4-Trimethylammoniobutanal + NAD+ + H2O <=> 4-Trimethylammoniobutanoate + NADH + H+ (R03283, EC 1.2.1.3). Catalysed by aldehyde dehydrogenase (NAD+): Daci_0333, Daci_4882.
